# Pentose phosphate pathway - Lysobacter firmicutimachus
KEGG pathway lfh00030
Organism: Lysobacter firmicutimachus (Prokaryotes > Bacteria > other Gammaproteobacteria > Lysobacter)
Genes are placed on KEGG's reference pathway by orthology. The organism may not use every step.
Only part of this genome's gene assignments is listed here.
Class: Metabolism > Carbohydrate metabolism

[Pentose phosphate pathway, oxidative phase, glucose-6P => ribulose-5P (module M00006, complete in this genome)]
1) beta-D-Glucose 6-phosphate => D-Glucono-1,5-lactone 6-phosphate. beta-D-Glucose 6-phosphate + NADP+ <=> D-Glucono-1,5-lactone 6-phosphate + NADPH + H+ (R02736, EC 1.1.1.363, 1.1.1.49). Catalysed by glucose-6-phosphate 1-dehydrogenase: zwf (ABU614_05270), zwf (ABU614_18815). Alternatively: beta-D-Glucose 6-phosphate + NAD+ <=> D-Glucono-1,5-lactone 6-phosphate + NADH + H+ (R10907, EC 1.1.1.363). Catalysed by glucose-6-phosphate 1-dehydrogenase: zwf.
2) D-Glucono-1,5-lactone 6-phosphate => 6-Phospho-D-gluconate. D-Glucono-1,5-lactone 6-phosphate + H2O <=> 6-Phospho-D-gluconate (R02035, EC 3.1.1.31). Catalysed by 6-phosphogluconolactonase: pgl (ABU614_05265), pgl (ABU614_18825).
3) 6-Phospho-D-gluconate => D-Ribulose 5-phosphate. 6-Phospho-D-gluconate + NADP+ <=> D-Ribulose 5-phosphate + CO2 + NADPH + H+ (R01528, EC 1.1.1.44). Catalysed by 6-phosphogluconate dehydrogenase: gnd (ABU614_10540). Alternatively: 6-Phospho-D-gluconate + NAD+ <=> D-Ribulose 5-phosphate + CO2 + NADH + H+ (R10221, EC 1.1.1.343). Catalysed by 6-phosphogluconate dehydrogenase: gnd.

[Entner-Doudoroff pathway, glucose-6P => glyceraldehyde-3P + pyruvate (module M00008, complete in this genome)]
1) beta-D-Glucose 6-phosphate => D-Glucono-1,5-lactone 6-phosphate. Reaction R02736 (zwf), as in step 1 of module M00006.
2) D-Glucono-1,5-lactone 6-phosphate => 6-Phospho-D-gluconate. Reaction R02035 (pgl), as in step 2 of module M00006.
3) 6-Phospho-D-gluconate => 2-Dehydro-3-deoxy-6-phospho-D-gluconate. 6-Phospho-D-gluconate <=> 2-Dehydro-3-deoxy-6-phospho-D-gluconate + H2O (R02036, EC 4.2.1.12). Catalysed by phosphogluconate dehydratase: edd (ABU614_05260).
4) 2-Dehydro-3-deoxy-6-phospho-D-gluconate <=> D-Glyceraldehyde 3-phosphate + Pyruvate (R05605, EC 4.1.2.14). Catalysed by 2-dehydro-3-deoxyphosphogluconate aldolase / (4S)-4-hydroxy-2-oxoglutarate aldolase: eda (ABU614_05250).

[Further reactions]
* D-Ribulose 5-phosphate <=> D-Ribose 5-phosphate. D-Ribose 5-phosphate <=> D-Ribulose 5-phosphate (R01056, EC 5.3.1.6). Catalysed by ribose 5-phosphate isomerase A: rpiA (ABU614_02195).
* D-Gluconic acid <=> 2-Keto-D-gluconic acid. D-Gluconic acid + NADP+ <=> 2-Keto-D-gluconic acid + NADPH + H+ (R01739, EC 1.1.1.215). Catalysed by glyoxylate/hydroxypyruvate/2-ketogluconate reductase: ABU614_16180.

[Modules complete in this genome]
* Pentose phosphate pathway, oxidative phase, glucose-6P => ribulose-5P (M00006)
* Pentose phosphate pathway, non-oxidative phase, fructose-6P => ribose-5P (M00007)
* Entner-Doudoroff pathway, glucose-6P => glyceraldehyde-3P + pyruvate (M00008)
